Phospholipid metabolism in Methanobrevibacter oralis

Class: Lipid metabolism. Proteins placed by automatic annotation (unreviewed entries).

Member: archaetidylinositol phosphate synthase (EC 2.7.8.39). Genes: pgsA1 (MBORA_15640, A0A165ZY96)
  CDP-2,3-bis-O-(phytanyl)-sn-glycerol + 1D-myo-inositol 3-phosphate = saturated 1-archaetidyl-1D-myo-inositol 3-phosphate + CMP + H(+) [RHEA:36823]
